Vesicle trafficking > SNARE target membrane recognition and fusion complexes > Qa-type SNARE components > SYP8-group protein
Chondrus crispus, MapMan bin assignment (Mercator4 X4, Ensembl Plants 39)

Identifier: 22.8.1.5
Parent bin: Vesicle trafficking > SNARE target membrane recognition and fusion complexes > Qa-type SNARE components

Genes assigned to this bin (1):
- CHC_T00008524001 (Syn18)
